Organism: Mus musculus (translated from human by orthology)
Evidence: text mining, prediction, high-throughput screens or automatic expansion of pathway diagrams; not curated as such by hand

Text-mined or predicted regulation:
Transcription factors without a cited paper, each regulates transcription of [this gene product]: Ctcf, Egr1, Mitf, Stat1 [PAZAR, DoRothEA confidence D]

Target: Klk4
Identifier: Q9Z0M1
Protein name: Kallikrein-4